A KEGG organism pathway
Organism: Paraburkholderia phytofirmans PsJN (Prokaryotes > Bacteria > Betaproteobacteria > Paraburkholderia)
Derived from the reference map by orthology, which does not show that the pathway is active here.

Reaction sequence 1 (genes listed for only part of it)
(1) GTP => Formamidopyrimidine nucleoside triphosphate. GTP + H2O <=> Formamidopyrimidine nucleoside triphosphate (R00428, EC 3.5.4.16). Catalysed by GTP cyclohydrolase IA: Bphyt_4310; GTP cyclohydrolase IB: Bphyt_6780.
(2) Formamidopyrimidine nucleoside triphosphate => 2,5-Diaminopyrimidine nucleoside triphosphate. Formamidopyrimidine nucleoside triphosphate + H2O <=> 2,5-Diaminopyrimidine nucleoside triphosphate + Formate (R05046, EC 3.5.4.16). Catalysed by GTP cyclohydrolase IA: Bphyt_4310; GTP cyclohydrolase IB: Bphyt_6780.
(3) 2,5-Diaminopyrimidine nucleoside triphosphate <=> 2,5-Diamino-6-(5'-triphosphoryl-3',4'-trihydroxy-2'-oxopentyl)-amino-4-oxopyrimidine (R05048, EC 3.5.4.16). Catalysed by GTP cyclohydrolase IA: Bphyt_4310; GTP cyclohydrolase IB: Bphyt_6780.
(4) 2,5-Diamino-6-(5'-triphosphoryl-3',4'-trihydroxy-2'-oxopentyl)-amino-4-oxopyrimidine => 7,8-Dihydroneopterin 3'-triphosphate. 7,8-Dihydroneopterin 3'-triphosphate + H2O <=> 2,5-Diamino-6-(5'-triphosphoryl-3',4'-trihydroxy-2'-oxopentyl)-amino-4-oxopyrimidine (R04639, EC 3.5.4.16). Catalysed by GTP cyclohydrolase IA: Bphyt_4310; GTP cyclohydrolase IB: Bphyt_6780.
(5) 7,8-Dihydroneopterin 3'-triphosphate => Dihydroneopterin phosphate. 7,8-Dihydroneopterin 3'-triphosphate + H2O <=> Dihydroneopterin phosphate + Diphosphate (R04638, EC 3.6.1.67). Catalysed by dihydroneopterin triphosphate diphosphatase: Bphyt_0657.
(6) Dihydroneopterin phosphate => 7,8-Dihydroneopterin. Reaction R04621. No gene is listed for this step.
(7) 7,8-Dihydroneopterin => 6-(Hydroxymethyl)-7,8-dihydropterin. 7,8-Dihydroneopterin <=> Glycolaldehyde + 6-(Hydroxymethyl)-7,8-dihydropterin (R03504, EC 4.1.2.25). Catalysed by 7,8-dihydroneopterin aldolase/epimerase/oxygenase: Bphyt_3731.
(8) 6-(Hydroxymethyl)-7,8-dihydropterin => 6-Hydroxymethyl-7,8-dihydropterin diphosphate. ATP + 6-(Hydroxymethyl)-7,8-dihydropterin <=> AMP + 6-Hydroxymethyl-7,8-dihydropterin diphosphate (R03503, EC 2.7.6.3). Catalysed by 2-amino-4-hydroxy-6-hydroxymethyldihydropteridine diphosphokinase: Bphyt_0743.
(9) From the product of step 7: 6-(Hydroxymethyl)-7,8-dihydropterin => Dihydropteroate. 6-(Hydroxymethyl)-7,8-dihydropterin + 4-Aminobenzoate <=> Dihydropteroate + H2O (R03066, EC 2.5.1.15). Catalysed by dihydropteroate synthase: Bphyt_2861.
(10) From the product of step 8: 6-Hydroxymethyl-7,8-dihydropterin diphosphate => Dihydropteroate. 6-Hydroxymethyl-7,8-dihydropterin diphosphate + 4-Aminobenzoate <=> Diphosphate + Dihydropteroate (R03067, EC 2.5.1.15). Catalysed by dihydropteroate synthase: Bphyt_2861.
(11) Dihydropteroate => Dihydrofolate. ATP + Dihydropteroate + L-Glutamate <=> ADP + Orthophosphate + Dihydrofolate (R02237, EC 6.3.2.12, 6.3.2.17). Catalysed by dihydrofolate synthase / folylpolyglutamate synthase: Bphyt_6838.
(12) Dihydrofolate <=> Tetrahydrofolate. Tetrahydrofolate + NAD+ <=> Dihydrofolate + NADH + H+ (R00936, EC 1.5.1.3). Catalysed by dihydrofolate reductase: Bphyt_2964. Alternatively: Tetrahydrofolate + NADP+ <=> Dihydrofolate + NADPH + H+ (R00939, EC 1.5.1.3). Catalysed by dihydrofolate reductase: Bphyt_2964.

Reaction sequence 2
(1) GTP => Formamidopyrimidine nucleoside triphosphate. Reaction R00428 (Bphyt_4310, Bphyt_6780), as in step 1 of reaction sequence 1.
(2) Formamidopyrimidine nucleoside triphosphate => 2,5-Diaminopyrimidine nucleoside triphosphate. Reaction R05046 (Bphyt_4310, Bphyt_6780), as in step 2 of reaction sequence 1.
(3) 2,5-Diaminopyrimidine nucleoside triphosphate => 2,5-Diamino-6-(5'-triphosphoryl-3',4'-trihydroxy-2'-oxopentyl)-amino-4-oxopyrimidine. Reaction R05048 (Bphyt_4310, Bphyt_6780), as in step 3 of reaction sequence 1.
(4) 2,5-Diamino-6-(5'-triphosphoryl-3',4'-trihydroxy-2'-oxopentyl)-amino-4-oxopyrimidine => 7,8-Dihydroneopterin 3'-triphosphate. Reaction R04639 (Bphyt_4310, Bphyt_6780), as in step 4 of reaction sequence 1.
(5) 7,8-Dihydroneopterin 3'-triphosphate => 6-Carboxy-5,6,7,8-tetrahydropterin. 7,8-Dihydroneopterin 3'-triphosphate + H2O <=> 6-Carboxy-5,6,7,8-tetrahydropterin + Acetaldehyde + Triphosphate (R09959, EC 4.1.2.50). Catalysed by 6-pyruvoyltetrahydropterin/6-carboxytetrahydropterin synthase: Bphyt_0319.
(6) 6-Carboxy-5,6,7,8-tetrahydropterin => 7-Carboxy-7-carbaguanine. 6-Carboxy-5,6,7,8-tetrahydropterin <=> 7-Carboxy-7-carbaguanine + Ammonia (R10002, EC 4.3.99.3). Catalysed by 7-carboxy-7-deazaguanine synthase: Bphyt_0318.
(7) 7-Carboxy-7-carbaguanine => 7-Cyano-7-carbaguanine. 2 ATP + Ammonia + 7-Carboxy-7-carbaguanine <=> 2 AMP + 2 Diphosphate + 7-Cyano-7-carbaguanine (R09978, EC 6.3.4.20). Catalysed by 7-cyano-7-deazaguanine synthase: Bphyt_0317.
(8) 7-Cyano-7-carbaguanine => 7-Aminomethyl-7-carbaguanine. 7-Aminomethyl-7-carbaguanine + 2 NADP+ <=> 7-Cyano-7-carbaguanine + 2 NADPH + 2 H+ (R07605, EC 1.7.1.13). Catalysed by 7-cyano-7-deazaguanine reductase: Bphyt_0643.

Reaction sequence 3
(1) GTP => (8S)-3',8-Cyclo-7,8-dihydroguanosine 5'-triphosphate. GTP + S-Adenosyl-L-methionine + Reduced acceptor <=> (8S)-3',8-Cyclo-7,8-dihydroguanosine 5'-triphosphate + 5'-Deoxyadenosine + L-Methionine + Acceptor (R09394, EC 4.1.99.22). Catalysed by GTP 3',8-cyclase: Bphyt_2923.
(2) (8S)-3',8-Cyclo-7,8-dihydroguanosine 5'-triphosphate => Precursor Z. (8S)-3',8-Cyclo-7,8-dihydroguanosine 5'-triphosphate + H2O <=> Precursor Z + Diphosphate (R11372, EC 4.6.1.17). Catalysed by cyclic pyranopterin monophosphate synthase: Bphyt_3287.
(3) Precursor Z => Molybdopterin. Precursor Z + 2 Thiocarboxy-[sulfur-carrier protein] <=> Molybdopterin + 2 Sulfur-carrier protein (R09395, EC 2.8.1.12). Catalysed by molybdopterin synthase catalytic subunit: Bphyt_1810.
(4) Molybdopterin => Adenylated molybdopterin. ATP + Molybdopterin <=> Diphosphate + Adenylated molybdopterin (R09726, EC 2.7.7.75). Catalysed by molybdopterin adenylyltransferase: Bphyt_2967.
(5) Adenylated molybdopterin => Molybdoenzyme molybdenum cofactor. Adenylated molybdopterin + Molybdate <=> Molybdoenzyme molybdenum cofactor + AMP + H2O (R09735, EC 2.10.1.1). Catalysed by molybdopterin molybdotransferase: Bphyt_1808, Bphyt_2925.

Further reactions
  GTP => 2,5-Diamino-6-(5-phospho-D-ribosylamino)pyrimidin-4(3H)-one. GTP + 4 H2O <=> Formate + 2,5-Diamino-6-(5-phospho-D-ribosylamino)pyrimidin-4(3H)-one + 2 Orthophosphate (R00425, EC 3.5.4.25). Catalysed by GTP cyclohydrolase II: Bphyt_4975; 3,4-dihydroxy 2-butanone 4-phosphate synthase / GTP cyclohydrolase II: Bphyt_3101.
  7,8-Dihydroneopterin 3'-triphosphate => 6-Pyruvoyltetrahydropterin. 7,8-Dihydroneopterin 3'-triphosphate <=> 6-Pyruvoyltetrahydropterin + Triphosphate (R04286, EC 4.2.3.12). Catalysed by 6-pyruvoyltetrahydropterin/6-carboxytetrahydropterin synthase: Bphyt_0319.
  7,8-Dihydroneopterin => 7,8-Dihydroxanthopterin. 7,8-Dihydroneopterin + Oxygen <=> 7,8-Dihydroxanthopterin + Formate + Glycolaldehyde (R11037, EC 1.13.11.81). Catalysed by 7,8-dihydroneopterin aldolase/epimerase/oxygenase: Bphyt_3731.
  7,8-Dihydroneopterin <=> 7,8-Dihydromonapterin (R11073, EC 5.1.99.8). Catalysed by 7,8-dihydroneopterin aldolase/epimerase/oxygenase: Bphyt_3731.
  Dihydrofolate <=> Folate. Dihydrofolate + NAD+ <=> Folate + NADH + H+ (R02235, EC 1.5.1.3). Catalysed by dihydrofolate reductase: Bphyt_2964.
  Folate => Tetrahydrofolate. Tetrahydrofolate + 2 NAD+ <=> Folate + 2 NADH + 2 H+ (R00937, EC 1.5.1.3). Catalysed by dihydrofolate reductase: Bphyt_2964.
  Tetrahydrofolate <=> THF-L-glutamate. ATP + Tetrahydrofolate + L-Glutamate <=> ADP + Orthophosphate + THF-L-glutamate (R00942, EC 6.3.2.17). Catalysed by dihydrofolate synthase / folylpolyglutamate synthase: Bphyt_6838.
  Folate => Tetrahydrofolate. Tetrahydrofolate + 2 NADP+ <=> Folate + 2 NADPH + 2 H+ (R00940, EC 1.5.1.3). Catalysed by dihydrofolate reductase: Bphyt_2964.
  Dihydrofolate <=> Folate. Dihydrofolate + NADP+ <=> Folate + NADPH + H+ (R02236, EC 1.5.1.3). Catalysed by dihydrofolate reductase: Bphyt_2964.
  Tetrahydrobiopterin => 4a-Hydroxytetrahydrobiopterin. L-Phenylalanine + Tetrahydrobiopterin + Oxygen <=> L-Tyrosine + 4a-Hydroxytetrahydrobiopterin (R07211, EC 1.14.16.1). Catalysed by phenylalanine-4-hydroxylase: Bphyt_3921.
  4a-Hydroxytetrahydrobiopterin => Dihydrobiopterin. 4a-Hydroxytetrahydrobiopterin <=> Dihydrobiopterin + H2O (R04734, EC 4.2.1.96). Catalysed by 4a-hydroxytetrahydrobiopterin dehydratase: Bphyt_3922.
  7,8-Dihydrobiopterin => Tetrahydrobiopterin. Tetrahydrobiopterin + NADP+ <=> 7,8-Dihydrobiopterin + NADPH + H+ (R11765, EC 1.5.1.3). Catalysed by dihydrofolate reductase: Bphyt_2964.
  Molybdoenzyme molybdenum cofactor => Guanylyl molybdenum cofactor. Molybdoenzyme molybdenum cofactor + GTP <=> Guanylyl molybdenum cofactor + Diphosphate (R11581, EC 2.7.7.77). Catalysed by molybdenum cofactor guanylyltransferase: Bphyt_2924.
  Molybdoenzyme molybdenum cofactor => Cytidylyl molybdenum cofactor. Molybdoenzyme molybdenum cofactor + CTP <=> Cytidylyl molybdenum cofactor + Diphosphate (R11582, EC 2.7.7.76). Catalysed by molybdenum cofactor cytidylyltransferase: Bphyt_5992.
  Chorismate => 4-Amino-4-deoxychorismate. Chorismate + L-Glutamine <=> 4-Amino-4-deoxychorismate + L-Glutamate (R01716, EC 2.6.1.85). Catalysed by para-aminobenzoate synthetase / 4-amino-4-deoxychorismate lyase: Bphyt_0739.
  4-Amino-4-deoxychorismate => 4-Aminobenzoate. 4-Amino-4-deoxychorismate <=> 4-Aminobenzoate + Pyruvate (R05553, EC 4.1.3.38). Catalysed by para-aminobenzoate synthetase / 4-amino-4-deoxychorismate lyase: Bphyt_0739.
  THF-polyglutamate <=> THF-polyglutamate. ATP + THF-polyglutamate(n) + L-Glutamate <=> ADP + Orthophosphate + THF-polyglutamate(n+1) (R04241, EC 6.3.2.17). Catalysed by dihydrofolate synthase / folylpolyglutamate synthase: Bphyt_6838.

Compounds on the reference map, across all species
GTP; Tetrahydrofolate; 5-Phospho-alpha-D-ribose 1-diphosphate; 4-Hydroxybenzoate; Chorismate; Glycolaldehyde; Dihydrobiopterin; Tetrahydrobiopterin; Dihydrofolate; Folate; 4-Aminobenzoate; Sepiapterin; Dihydropteroate; 5,6,7,8-Tetrahydromethanopterin; 6-(Hydroxymethyl)-7,8-dihydropterin; 2,5-Diamino-6-(5-phospho-D-ribosylamino)pyrimidin-4(3H)-one; Pyrimidodiazepine; 7,8-Dihydrobiopterin; THF-polyglutamate; 6-Pyruvoyltetrahydropterin; 6-Lactoyl-5,6,7,8-tetrahydropterin; 6-Hydroxymethyl-7,8-dihydropterin diphosphate; 7,8-Dihydroneopterin; 7,8-Dihydroneopterin 3'-triphosphate; Formamidopyrimidine nucleoside triphosphate; 2,5-Diaminopyrimidine nucleoside triphosphate; Molybdopterin; Dihydroneopterin phosphate; Neopterin; 7,8-Dihydromethanopterin; 2,5-Diamino-6-(5'-triphosphoryl-3',4'-trihydroxy-2'-oxopentyl)-amino-4-oxopyrimidine; Biopterin; THF-L-glutamate; 4-Amino-4-deoxychorismate; 4a-Hydroxytetrahydrobiopterin; 7-Cyano-7-carbaguanine; 7-Aminomethyl-7-carbaguanine; Molybdoenzyme molybdenum cofactor; Precursor Z; Tetrahydrosarcinapterin; Adenylated molybdopterin; Guanylyl molybdenum cofactor; 6-Carboxy-5,6,7,8-tetrahydropterin; 7-Carboxy-7-carbaguanine; L-threo-Tetrahydrobiopterin; 4-(beta-D-Ribofuranosyl)aniline 5'-phosphate; N-[(7,8-Dihydropterin-6-yl)methyl]-4-(beta-D-ribofuranosyl)aniline 5'-phosphate; 7,8-Dihydroneopterin 2'-phosphate; 7,8-Dihydroneopterin 2',3'-cyclic phosphate; 5,6,7,8-Tetrahydromonapterin; 7,8-Dihydromonapterin; 7,8-Dihydroxanthopterin; 7,8-Dihydromonapterin 3'-triphosphate; 4-(beta-D-Ribofuranosyl)phenol 5'-phosphate; (8S)-3',8-Cyclo-7,8-dihydroguanosine 5'-triphosphate; Cytidylyl molybdenum cofactor; Thio-molybdenum cofactor; 6-(1'-Hydroxy-2'-oxopropyl)-tetrahydropterin

Name of this pathway: Folate biosynthesis - Paraburkholderia phytofirmans PsJN
KEGG pathway bpy00790
Class: Metabolism > Metabolism of cofactors and vitamins

Modules complete in this genome
  Tetrahydrofolate biosynthesis, GTP => THF (M00126)
  Molybdenum cofactor biosynthesis, GTP => molybdenum cofactor (M00880)
  PreQ1 biosynthesis, GTP => 7-Aminomethyl-7-deazaguanine (M00988)

Related pathways
  Purine metabolism; Benzoate degradation; Phenylalanine, tyrosine and tryptophan biosynthesis; One carbon pool by folate; Methane metabolism
